Pathway: N-Glycan biosynthesis - Girardinichthys multiradiatus (darkedged splitfin)
KEGG pathway gmu00510
Organism: Girardinichthys multiradiatus (darkedged splitfin) (Eukaryotes > Animals > Fishes > other Teleostei)
Genes are placed on KEGG's reference pathway by orthology. The organism may not use every step.
Class: Metabolism > Glycan biosynthesis and metabolism

N-glycans or asparagine-linked glycans are major constituents of glycoproteins in eukaryotes. N-glycans are covalently attached to asparagine with the consensus sequence of Asn-X-Ser/Thr by an N-glycosidic bond, GlcNAc b1- Asn. Biosynthesis of N-glycans begins on the cytoplasmic face of the ER membrane with the transferase reaction of UDP-GlcNAc and the lipid-like precursor P-Dol (dolichol phosphate) to generate GlcNAc a1- PP-Dol. After sequential addition of monosaccharides by ALG glycosyltransferases, the N-glycan precursor is attached by the OST (oligosaccharyltransferase) complex to the polypeptide chain that is being synthesized and translocated through the ER membrane. The protein-bound N-glycan precursor is subsequently trimmed, extended, and modified in the ER and Golgi by a complex series of reactions catalyzed by membrane-bound glycosidases and glycosyltransferases. N-glycans thus synthesized are classified into three types: high-mannose type, complex type, and hybrid type. Defects in N-glycan biosynthesis lead to a variety of human diseases known as congenital disorders of glycosylation.

[N-glycan precursor biosynthesis (module M00055, complete in this genome)]
(1) Dolichyl phosphate => N-Acetyl-D-glucosaminyldiphosphodolichol. UDP-N-acetyl-alpha-D-glucosamine + Dolichyl phosphate <=> UMP + N-Acetyl-D-glucosaminyldiphosphodolichol (R05969, EC 2.7.8.15). Catalysed by UDP-N-acetylglucosamine--dolichyl-phosphate N-acetylglucosaminephosphotransferase: dpagt1 (124876203).
(2) N-Acetyl-D-glucosaminyldiphosphodolichol => N,N'-Chitobiosyldiphosphodolichol. UDP-N-acetyl-D-glucosamine + N-Acetyl-D-glucosaminyldiphosphodolichol <=> UDP + N,N'-Chitobiosyldiphosphodolichol (R05970, EC 2.4.1.141). Catalysed by beta-1,4-N-acetylglucosaminyltransferase: zgc:92907 (124860330), alg13 (124869039); beta-1,4-N-acetylglucosaminyltransferase: alg14 (124857731).
(3) N,N'-Chitobiosyldiphosphodolichol => (GlcNAc)2 (Man)1 (PP-Dol)1. GDP-D-mannose + N,N'-Chitobiosyldiphosphodolichol <=> GDP + G00003 (R05972, EC 2.4.1.142). Catalysed by beta-1,4-mannosyltransferase: 124862748, 124864258.
(4) (GlcNAc)2 (Man)1 (PP-Dol)1 => (GlcNAc)2 (Man)2 (PP-Dol)1. GDP-D-mannose + G00003 <=> GDP + G00004 (R05973, EC 2.4.1.132). Catalysed by alpha-1,3/alpha-1,6-mannosyltransferase: alg2 (124865735).
(5) (GlcNAc)2 (Man)2 (PP-Dol)1 => (GlcNAc)2 (Man)3 (PP-Dol)1. GDP-D-mannose + G00004 <=> GDP + G00005 (R06238, EC 2.4.1.257). Catalysed by alpha-1,3/alpha-1,6-mannosyltransferase: alg2.
(6) (GlcNAc)2 (Man)3 (PP-Dol)1 => (GlcNAc)2 (Man)4 (PP-Dol)1. G00005 + GDP-D-mannose <=> G10526 + GDP (R06127, EC 2.4.1.131). Catalysed by alpha-1,2-mannosyltransferase: alg11 (124861745), 124871209.
(7) (GlcNAc)2 (Man)4 (PP-Dol)1 => (GlcNAc)2 (Man)5 (PP-Dol)1. G10526 + GDP-D-mannose <=> G00006 + GDP (R06128, EC 2.4.1.131). Catalysed by alpha-1,2-mannosyltransferase: alg11, 124871209.
(8) (GlcNAc)2 (Man)5 (PP-Dol)1 => (GlcNAc)2 (Man)6 (PP-Dol)1. Dolichyl phosphate D-mannose + G00006 <=> Dolichyl phosphate + G10595 (R06258, EC 2.4.1.258). Catalysed by alpha-1,3-mannosyltransferase: alg3 (124870039).
(9) (GlcNAc)2 (Man)6 (PP-Dol)1 => (GlcNAc)2 (Man)7 (PP-Dol)1. Dolichyl phosphate D-mannose + G10595 <=> Dolichyl phosphate + G10596 (R06259, EC 2.4.1.259). Catalysed by alpha-1,2-mannosyltransferase: alg9 (124876951).
(10) (GlcNAc)2 (Man)7 (PP-Dol)1 => (GlcNAc)2 (Man)8 (PP-Dol)1. Dolichyl phosphate D-mannose + G10596 <=> Dolichyl phosphate + G10597 (R06260, EC 2.4.1.260). Catalysed by alpha-1,6-mannosyltransferase: alg12 (124883390).
(11) (GlcNAc)2 (Man)8 (PP-Dol)1 => (GlcNAc)2 (Man)9 (PP-Dol)1. Dolichyl phosphate D-mannose + G10597 <=> Dolichyl phosphate + G00007 (R06261, EC 2.4.1.261). Catalysed by alpha-1,2-mannosyltransferase: alg9.
(12) From the substrate of step 1: Dolichyl phosphate => Dolichyl beta-D-glucosyl phosphate. UDP-glucose + Dolichyl phosphate <=> UDP + Dolichyl beta-D-glucosyl phosphate (R01005, EC 2.4.1.117). Catalysed by dolichyl-phosphate beta-glucosyltransferase: alg5 (124875913).
(13) Dolichyl beta-D-glucosyl phosphate + (GlcNAc)2 (Man)9 (PP-Dol)1 => (Glc)1 (GlcNAc)2 (Man)9 (PP-Dol)1. Dolichyl D-glucosyl phosphate + G00007 <=> Dolichyl phosphate + G10598 (R06262, EC 2.4.1.267). Catalysed by alpha-1,3-glucosyltransferase: alg6 (124873238).
(14) (Glc)1 (GlcNAc)2 (Man)9 (PP-Dol)1 => (Glc)2 (GlcNAc)2 (Man)9 (PP-Dol)1. Dolichyl D-glucosyl phosphate + G10598 <=> Dolichyl phosphate + G10599 (R06263, EC 2.4.1.265). Catalysed by alpha-1,3-glucosyltransferase: alg8 (124875901).
(15) (Glc)2 (GlcNAc)2 (Man)9 (PP-Dol)1 => (Glc)3 (GlcNAc)2 (Man)9 (PP-Dol)1. Dolichyl D-glucosyl phosphate + G10599 <=> Dolichyl phosphate + G00008 (R06264, EC 2.4.1.256). Catalysed by alpha-1,2-glucosyltransferase: alg10 (124882827).

[N-glycan biosynthesis, complex type (module M00075, complete in this genome)]
(1) (GlcNAc)3 (Man)5 (Asn)1 => (GlcNAc)3 (Man)3 (Asn)1. G00013 + 2 H2O <=> G00014 + 2 alpha-D-Mannose (R05984, EC 3.2.1.114). Catalysed by alpha-mannosidase II: man2a1 (124872651), man2a2 (124884982).
(2) (GlcNAc)3 (Man)3 (Asn)1 => (GlcNAc)4 (Man)3 (Asn)1. UDP-N-acetyl-D-glucosamine + G00014 <=> UDP + G00015 (R05985, EC 2.4.1.143). Catalysed by alpha-1,6-mannosyl-glycoprotein beta-1,2-N-acetylglucosaminyltransferase: si:ch73-91k6.2 (124881532), mgat2 (124881579).
(3) (GlcNAc)4 (Man)3 (Asn)1 => (GlcNAc)5 (Man)3 (Asn)1. UDP-N-acetyl-D-glucosamine + G00015 <=> UDP + G00019 (R05986, EC 2.4.1.144). Catalysed by beta-1,4-mannosyl-glycoprotein beta-1,4-N-acetylglucosaminyltransferase: mgat3b (124867808).
(4) From the product of step 2: (GlcNAc)4 (Man)3 (Asn)1 => (GlcNAc)5 (Man)3 (Asn)1. UDP-N-acetyl-D-glucosamine + G00015 <=> UDP + G00020 (R05987, EC 2.4.1.145). Catalysed by alpha-1,3-mannosylglycoprotein beta-1,4-N-acetylglucosaminyltransferase A/B: zgc:154054 (124859847), mgat4b (124860402), mgat4a (124871752).
(5) (GlcNAc)5 (Man)3 (Asn)1 => (GlcNAc)6 (Man)3 (Asn)1. UDP-N-acetyl-D-glucosamine + G00020 <=> UDP + G00021 (R05991, EC 2.4.1.155). Catalysed by alpha-1,3(6)-mannosylglycoprotein beta-1,6-N-acetyl-glucosaminyltransferase: mgat5 (124861575); mannosyl alpha-1,6-glycoprotein beta-1,6-N-acetyl-glucosaminyltransferase, isozyme B: 124862546, 124864984.
(6) (GlcNAc)6 (Man)3 (Asn)1 => (GlcNAc)7 (Man)3 (Asn)1. UDP-N-acetyl-D-glucosamine + G00021 <=> UDP + G00022 (R05992, EC 2.4.1.201). Catalysed by alpha-1,3-mannosylglycoprotein beta-1,4-N-acetylglucosaminyltransferase C: mgat4c (124858877), 124876318, 124879350.
(7) From the product of step 2: (GlcNAc)4 (Man)3 (Asn)1 => Core fucose. GDP-L-fucose + G00015 <=> GDP + Core fucose (R05988, EC 2.4.1.68). Catalysed by glycoprotein 6-alpha-L-fucosyltransferase: fut8b (124881986).
(8) Core fucose => (Gal)2 (GlcNAc)4 (LFuc)1 (Man)3 (Asn)1. 2 UDP-D-galactose + Core fucose <=> 2 UDP + G00017 (R05989, EC 2.4.1.38). Catalysed by beta-1,4-galactosyltransferase 1: 124857899, 124857910, 124858162, 124858164, 124858166, 124858167, 124858187, b4galt1l (124860126), 124861147; beta-1,4-galactosyltransferase 2: b4galt2 (124869258); beta-1,4-galactosyltransferase 3: si:dkey-199f5.8 (124865963), b4galt3 (124871645).
(9) (Gal)2 (GlcNAc)4 (LFuc)1 (Man)3 (Asn)1 => DS 3. 2 CMP-N-acetylneuraminate + G00017 <=> 2 CMP + DS 3 (R05990, EC 2.4.3.1). Catalysed by beta-galactoside alpha-2,6-sialyltransferase (sialyltransferase 1): st6gal1 (124876266).

[N-glycan precursor trimming (module M00073, complete in this genome)]
(1) (Glc)3 (GlcNAc)2 (Man)9 (Asn)1 => (Glc)2 (GlcNAc)2 (Man)9 (Asn)1. H2O + G00009 <=> beta-D-Glucose + G00171 (R05979, EC 3.2.1.106). Catalysed by mannosyl-oligosaccharide glucosidase: mogs (124868901).
(2) (Glc)2 (GlcNAc)2 (Man)9 (Asn)1 => (Glc)1 (GlcNAc)2 (Man)9 (Asn)1. H2O + G00171 <=> D-Glucose + G00010 (R05980, EC 3.2.1.207). Catalysed by mannosyl-oligosaccharide alpha-1,3-glucosidase: ganabb (124860003).
(3) (Glc)1 (GlcNAc)2 (Man)9 (Asn)1 => (GlcNAc)2 (Man)9 (Asn)1. H2O + G00010 <=> D-Glucose + G00011 (R05981, EC 3.2.1.207). Catalysed by mannosyl-oligosaccharide alpha-1,3-glucosidase: ganabb.
(4) (GlcNAc)2 (Man)9 (Asn)1 => (GlcNAc)2 (Man)8 (Asn)1. H2O + G00011 <=> D-Mannose + G10694 (R06722, EC 3.2.1.209). Catalysed by endoplasmic reticulum Man9GlcNAc2 1,2-alpha-mannosidase: man1b1a (124872048), man1b1b (124878115).
(5) (GlcNAc)2 (Man)8 (Asn)1 => (GlcNAc)2 (Man)5 (Asn)1. G10694 + 3 H2O <=> G00012 + 3 D-Mannose (R12479, EC 3.2.1.113). Catalysed by mannosyl-oligosaccharide alpha-1,2-mannosidase: 124865620, man1a2 (124871031), man1a1 (124881865).

[Further reactions]
(Glc)3 (GlcNAc)2 (Man)9 (PP-Dol)1 + Protein asparagine => Dolichyl diphosphate + (Glc)3 (GlcNAc)2 (Man)9 (Asn)1. Protein asparagine + G00008 <=> Dolichyl diphosphate + G00009 (R05976, EC 2.4.99.18). Catalysed by dolichyl-diphosphooligosaccharide---protein glycosyltransferase subunit 4: ost4 (124882435); dolichyl-diphosphooligosaccharide---protein glycosyltransferase: 124865264, stt3a (124876391), 124879941; dolichyl-diphosphooligosaccharide---protein glycosyltransferase subunit 1 (ribophorin I): rpn1 (124857494); dolichyl-diphosphooligosaccharide---protein glycosyltransferase subunit 2 (ribophorin II): rpn2 (124857246); dolichyl-diphosphooligosaccharide---protein glycosyltransferase subunit DAD1/OST2: dad1 (124869582); dolichyl-diphosphooligosaccharide---protein glycosyltransferase subunit DDOST/WBP1: ddost (124880687); dolichyl-diphosphooligosaccharide---protein glycosyltransferase subunit MAGT1/TUSC3: 124860520, tusc3 (124869103); oligosaccharyltransferase complex subunit OSTC: ostc (124880835); transmembrane protein 258: tmem258 (124857681); dolichyl-diphosphooligosaccharide--protein glycosyltransferase subunit KCP2: krtcap2 (124863931).
Dolichol => Dolichyl phosphate. CTP + Dolichol <=> CDP + Dolichyl phosphate (R01018, EC 2.7.1.108). Catalysed by dolichol kinase: dolk (124872431).
GDP-mannose + Dolichyl phosphate => Dolichyl phosphate D-mannose. GDP-mannose + Dolichyl phosphate <=> GDP + Dolichyl phosphate D-mannose (R01009, EC 2.4.1.83). Catalysed by dolichol-phosphate mannosyltransferase: dpm1 (124881296); dolichol phosphate-mannose biosynthesis regulatory protein: dpm2 (124872191); dolichol-phosphate mannosyltransferase subunit 3: dpm3 (124878768).
(GlcNAc)2 (Man)5 (Asn)1 => (GlcNAc)3 (Man)5 (Asn)1. UDP-N-acetyl-D-glucosamine + G00012 <=> UDP + G00013 (R05983, EC 2.4.1.101). Catalysed by alpha-1,3-mannosyl-glycoprotein beta-1,2-N-acetylglucosaminyltransferase: mgat1a (124866409), mgat1b (124879658).
Dolichyl diphosphate => Dolichyl phosphate. Dolichyl diphosphate + H2O <=> Dolichyl phosphate + Orthophosphate (R01004, EC 3.6.1.43). Catalysed by dolichyldiphosphatase: dolpp1 (124872077).
Polyprenol => Dolichol. Dolichol + NADP+ <=> Polyprenol + NADPH + H+ (R12299, EC 1.3.1.94). Catalysed by 3-oxo-5-alpha-steroid 4-dehydrogenase 3 / polyprenol reductase: srd5a3 (124874145).
Polyprenol => ditrans,polycis-Polyprenal. Polyprenol + NAD+ <=> ditrans,polycis-Polyprenal + NADH + H+ (R13402, EC 1.1.1.441). Catalysed by polyprenol dehydrogenase [NAD(P)H]: dhrsx (124861331), 124871460.
ditrans,polycis-Polyprenal => Dolichal. Dolichal + NADP+ <=> ditrans,polycis-Polyprenal + NADPH + H+ (R13444, EC 1.3.1.94). Catalysed by 3-oxo-5-alpha-steroid 4-dehydrogenase 3 / polyprenol reductase: srd5a3.
Dolichal => Dolichol. Dolichol + NADP+ <=> Dolichal + NADPH + H+ (R13403, EC 1.1.1.441). Catalysed by polyprenol dehydrogenase [NAD(P)H]: dhrsx, 124871460.

[Interactions and regulation (reference wiring, genes placed by orthology)]
man1b1a/man1b1b is linked to man1a2/man1a1/124865620 [MAN1A_C] (relation type not given).
man1a2/man1a1/124865620 [MAN1A_C] is linked to mgat1a/mgat1b (relation type not given).

[Other genes on the map]
st6gal2a (124871936): beta-galactoside alpha-2,6-sialyltransferase 2 [K00779; EC 2.4.3.1]

[Modules complete in this genome]
N-glycan precursor biosynthesis (M00055)
N-glycosylation by oligosaccharyltransferase (M00072)
N-glycan precursor trimming (M00073)
N-glycan biosynthesis, complex type (M00075)
